Bacterial secretion system - Exiguobacterium alkaliphilum
KEGG pathway eap03070
Organism: Exiguobacterium alkaliphilum (Prokaryotes > Bacteria > Bacilli > Exiguobacterium)
Projected from a reference pathway through KEGG orthologs, so not all of it need apply to this organism.
Class: Environmental Information Processing > Membrane transport

Gram-negative bacteria secrete a wide range of proteins whose functions include biogenesis of organelles, such as pilli and flagella, nutrient acquisition, virulence, and efflux of drugs and other toxins. Six distinct secretion systems have been shown to mediate protein export through the inner and outer membranes of Gram-negative bacteria. These pathways are highly conserved throughout the Gram-negative bacterial species. In Gram-positive bacteria, secreted proteins are commonly translocated across the single membrane by the Sec pathway or the two-arginine (Tat) pathway.

## Genes
  secD (KB235_11960): protein translocase subunit SecD [K12257]
  secF (KB235_11955): protein translocase subunit SecF [K03074]
  secE (KB235_02250): preprotein translocase subunit SecE [K03073]
  secG (KB235_06270): preprotein translocase subunit SecG [K03075]
  secY (KB235_02425): preprotein translocase subunit SecY [K03076]
  yajC (KB235_11980): preprotein translocase subunit YajC [K03210]
  yidC (KB235_01675): membrane protein insertase YidC [K03217]
  secA (KB235_06050): preprotein translocase subunit SecA [K03070; EC 7.4.2.8]
  secA2 (KB235_06330): accessory Sec system translocase SecA2 [K03070; EC 7.4.2.8]
  ftsY (KB235_10975): signal recognition particle-docking protein FtsY [K03110]
  ffh (KB235_10965): signal recognition particle protein [K03106; EC 3.6.5.4]
  tatA (KB235_14910): twin-arginine translocase TatA/TatE family subunit [K03116]
  tatC (KB235_14905): twin-arginine translocase subunit TatC [K03118]
